EMBL GEMs Parapedobacter composti DSM 22900: Citric Acid Cycle
Organism: Parapedobacter composti DSM 22900
13 reactions and 16 genes.
The model file names no subsystems; reactions are grouped by the subsystem or pathway that their identifiers have in BiGG, VMH, KEGG or MetaCyc, so a group may be only a fragment of its pathway.

1. Oxoglutarate dehydrogenase (dihydrolipoamide S-succinyltransferase), EC 2.3.1.61
   Coenzyme A + S Succinyldihydrolipoamide => Succinyl-CoA + Dihydrolipoamide  (cytosol)
   Genes: WP_090974036.1 or WP_090974555.1

2. Succinyl-CoA synthetase (ADP-forming), EC 6.2.1.5
   ATP + Coenzyme A + Succinate <=> ADP + Phosphate + Succinyl-CoA  (cytosol)
   Genes: WP_090973142.1 and WP_090974139.1

3. Fumarase, EC 4.2.1.2
   Fumarate + H2O <=> L-Malate  (cytosol)
   Genes: WP_090973537.1

4. Malate dehydrogenase, EC 1.1.1.37
   L-Malate + Nicotinamide adenine dinucleotide <=> H+ + Nicotinamide adenine dinucleotide - reduced + Oxaloacetate  (cytosol)
   Genes: WP_090973701.1 or WP_090974865.1 or WP_090974884.1

5. Citrate synthase, EC 2.3.3.3
   Acetyl-CoA + H2O + Oxaloacetate => Citrate + Coenzyme A + H+  (cytosol)
   Genes: WP_090974200.1

6. Aconitase, EC 4.2.1.3
   Citrate <=> Isocitrate  (cytosol)
   Genes: WP_090971863.1 or WP_090973301.1

7. Aconitase (half-reaction B, Isocitrate hydro-lyase), EC 4.2.1.3
   Cis-Aconitate + H2O <=> Isocitrate  (cytosol)
   Genes: WP_090971863.1

8. Isocitrate dehydrogenase (NADP), EC 1.1.1.42
   Isocitrate + Nicotinamide adenine dinucleotide phosphate <=> 2-Oxoglutarate + CO2 + Nicotinamide adenine dinucleotide phosphate - reduced  (cytosol)
   Genes: WP_090972384.1 or WP_090973171.1

9. 2-Oxogluterate dehydrogenase, EC 2.3.1.61
   2-Oxoglutarate + Coenzyme A + Nicotinamide adenine dinucleotide => CO2 + Nicotinamide adenine dinucleotide - reduced + Succinyl-CoA  (cytosol)
   Genes: WP_090974036.1 and WP_090974037.1 and WP_090974858.1

10. 2 oxoglutarate decarboxylase, EC 4.1.1.71
   2-Oxoglutarate + H+ => CO2 + Succinic semialdehyde  (cytosol)
   Genes: WP_090974037.1

11. Aconitase (half-reaction A, Citrate hydro-lyase), EC 4.2.1.3
   Citrate <=> Cis-Aconitate + H2O  (cytosol)
   Genes: WP_090971863.1

12. Malate dehydrogenase (ubiquinone 8 as acceptor)
   L-Malate + Ubiquinone-8 => Oxaloacetate + Ubiquinol-8  (cytosol)
   Genes: WP_090974053.1

13. Malate dehydrogenase (menaquinone 8 as acceptor)
   L-Malate + Menaquinone 8 => Menaquinol 8 + Oxaloacetate  (cytosol)
   Genes: WP_090974053.1

Genes: WP_090971863.1, WP_090973301.1, WP_090974036.1, WP_090974555.1, WP_090974037.1, WP_090974858.1, WP_090974200.1, WP_090973537.1, WP_090972384.1, WP_090973171.1, WP_090973701.1, WP_090974865.1, WP_090974884.1, WP_090974053.1, WP_090973142.1, WP_090974139.1